Dioxin degradation - Pluralibacter gergoviae
KEGG pathway pge00621
Organism: Pluralibacter gergoviae (Prokaryotes > Bacteria > Enterobacteria > Pluralibacter)
Derived from the reference map by orthology, which does not show that the pathway is active here.
Class: Metabolism > Xenobiotics biodegradation and metabolism

## Reactions
- 2-Hydroxy-2,4-pentadienoate => 4-Hydroxy-2-oxopentanoate. 2-Hydroxy-2,4-pentadienoate + H2O <=> 4-Hydroxy-2-oxopentanoate (R02601, EC 4.2.1.80). Catalysed by 2-keto-4-pentenoate hydratase: LG71_09605; 2-oxopent-4-enoate/cis-2-oxohex-4-enoate hydratase: LG71_12240.
- 4-Hydroxy-2-oxopentanoate => Pyruvate + Acetaldehyde. Acetaldehyde + Pyruvate <=> 4-Hydroxy-2-oxopentanoate (R00750, EC 4.1.3.39). Catalysed by 4-hydroxy 2-oxovalerate aldolase: LG71_09595, LG71_12220.
- Acetaldehyde => Acetyl-CoA. Acetaldehyde + CoA + NAD+ <=> Acetyl-CoA + NADH + H+ (R00228, EC 1.2.1.10). Catalysed by acetaldehyde dehydrogenase: LG71_09600, LG71_12225.
- 2-Hydroxymuconate <=> gamma-Oxalocrotonate (R03966, EC 5.3.2.6). Catalysed by 4-oxalocrotonate tautomerase: LG71_12230, LG71_17300.
- gamma-Oxalocrotonate => 2-Hydroxy-2,4-pentadienoate. gamma-Oxalocrotonate <=> 2-Hydroxy-2,4-pentadienoate + CO2 (R02602, EC 4.1.1.77). Catalysed by 2-oxo-3-hexenedioate decarboxylase: LG71_12235.
